Organism: Actinopolyspora mortivallis. Proteins placed by automatic annotation (unreviewed entries).

Member: glycine hydroxymethyltransferase (EC 2.1.2.1). Genes: glyA (CEP50_05330, A0A2T0GZ92)
  (6R)-5,10-methylene-5,6,7,8-tetrahydrofolate + glycine + H2O = (6S)-5,6,7,8-tetrahydrofolate + L-serine [RHEA:15481]
Member: methylenetetrahydrofolate reductase (NADH) (EC 1.5.1.54); methylenetetrahydrofolate reductase [NAD(P)H] (EC 1.5.1.20). Genes: CEP50_13370 (A0A2T0GUM7), CEP50_05035 (A0A2T0GYY6)
  (6S)-5-methyl-5,6,7,8-tetrahydrofolate + NAD(+) = (6R)-5,10-methylene-5,6,7,8-tetrahydrofolate + NADH + H(+) [RHEA:19821]
Member: formate--tetrahydrofolate ligase (EC 6.3.4.3). Genes: fhs (CEP50_05040, A0A2T0GYX0)
  (6S)-5,6,7,8-tetrahydrofolate + formate + ATP = (6R)-10-formyltetrahydrofolate + ADP + phosphate [RHEA:20221]
Member: methylenetetrahydrofolate dehydrogenase (NADP(+)) (EC 1.5.1.5); methenyltetrahydrofolate cyclohydrolase (EC 3.5.4.9). Genes: folD (CEP50_08665, A0A2T0GXL6)
  (6R)-5,10-methylene-5,6,7,8-tetrahydrofolate + NADP(+) = (6R)-5,10-methenyltetrahydrofolate + NADPH [RHEA:22812]
  (6R)-5,10-methenyltetrahydrofolate + H2O = (6R)-10-formyltetrahydrofolate + H(+) [RHEA:23700]

Pathway: tetrahydrofolate interconversion (one-carbon metabolism) in Actinopolyspora mortivallis.
